DNA damage response > nucleotide excision repair (NER) > transcription-coupled nucleotide excision repair (TC-NER) > deubiquitinase (UBP12-13)
Erigeron canadensis, MapMan bin assignment (PLAZA 5.0)

Identifier: 14.6.2.3
Parent bin: DNA damage response > nucleotide excision repair (NER) > transcription-coupled nucleotide excision repair (TC-NER)

Genes assigned to this bin (4):
ECA232G1067, ECA238G1980, ECA238G3220, ECA248G1226
